Carbon fixation in photosynthetic organisms - Enterobacter bugandensis
KEGG pathway ebg00710
Organism: Enterobacter bugandensis (Prokaryotes > Bacteria > Enterobacteria > Enterobacter)
The steps and any description are KEGG's general ones. This genome's genes are matched to them by orthology.
Class: Metabolism > Energy metabolism

[CAM (Crassulacean acid metabolism), dark (module M00168, complete in this genome)]
1) Phosphoenolpyruvate + CO2 => Oxaloacetate. Orthophosphate + Oxaloacetate <=> H2O + Phosphoenolpyruvate + CO2 (R00345, EC 4.1.1.31). Catalysed by phosphoenolpyruvate carboxylase: FAI37_07380.
2) Oxaloacetate => (S)-Malate. (S)-Malate + NAD+ <=> Oxaloacetate + NADH + H+ (R00342, EC 1.1.1.37). Catalysed by malate dehydrogenase: mdh (FAI37_09115).

[Reductive pentose phosphate cycle (Calvin cycle) (module M00165, partly present)]
1) CO2 + D-Ribulose 1,5-bisphosphate => 3-Phospho-D-glycerate. Reaction R00024. No gene is listed for this step.
2) 3-Phospho-D-glycerate => 3-Phospho-D-glyceroyl phosphate. ATP + 3-Phospho-D-glycerate <=> ADP + 3-Phospho-D-glyceroyl phosphate (R01512, EC 2.7.2.3). Catalysed by phosphoglycerate kinase: FAI37_10745.
3) 3-Phospho-D-glyceroyl phosphate => D-Glyceraldehyde 3-phosphate. D-Glyceraldehyde 3-phosphate + Orthophosphate + NAD+ <=> 3-Phospho-D-glyceroyl phosphate + NADH + H+ (R01061, EC 1.2.1.12). Catalysed by glyceraldehyde 3-phosphate dehydrogenase (phosphorylating): gap (FAI37_16040), gap (FAI37_18640), gapA (FAI37_20435).
4) D-Glyceraldehyde 3-phosphate <=> Glycerone phosphate (R01015, EC 5.3.1.1). Catalysed by triosephosphate isomerase (TIM): tpiA (FAI37_07250).
5) D-Glyceraldehyde 3-phosphate + Glycerone phosphate => D-Fructose 1,6-bisphosphate. D-Fructose 1,6-bisphosphate <=> Glycerone phosphate + D-Glyceraldehyde 3-phosphate (R01068, EC 4.1.2.13). Catalysed by fructose-bisphosphate aldolase, class II: FAI37_04905, fbaA (FAI37_10750); fructose-bisphosphate aldolase, class I: fbaB (FAI37_14310).
6) D-Fructose 1,6-bisphosphate => D-Fructose 6-phosphate. D-Fructose 1,6-bisphosphate + H2O <=> D-Fructose 6-phosphate + Orthophosphate (R00762, EC 3.1.3.11). Catalysed by fructose-1,6-bisphosphatase II: glpX (FAI37_07275); fructose-1,6-bisphosphatase I: FAI37_04240.
7) D-Fructose 6-phosphate + D-Glyceraldehyde 3-phosphate <=> D-Erythrose 4-phosphate + D-Xylulose 5-phosphate (R01067, EC 2.2.1.1). Catalysed by transketolase: tkt (FAI37_10735), FAI37_11875, FAI37_11880, tkt (FAI37_12920), FAI37_13565, FAI37_13570.
8) D-Erythrose 4-phosphate + Glycerone phosphate => Sedoheptulose 1,7-bisphosphate. Sedoheptulose 1,7-bisphosphate <=> Glycerone phosphate + D-Erythrose 4-phosphate (R01829, EC 4.1.2.13). Catalysed by fructose-bisphosphate aldolase, class II: FAI37_04905, fbaA; fructose-bisphosphate aldolase, class I: fbaB.
9) From the product of step 7: D-Erythrose 4-phosphate + D-Fructose 6-phosphate => Sedoheptulose 7-phosphate + D-Glyceraldehyde 3-phosphate. Sedoheptulose 7-phosphate + D-Glyceraldehyde 3-phosphate <=> D-Erythrose 4-phosphate + D-Fructose 6-phosphate (R08575, EC 2.2.1.2). Catalysed by transaldolase: tal (FAI37_03285), tal (FAI37_12925).
10) From the product of step 8: Sedoheptulose 1,7-bisphosphate => Sedoheptulose 7-phosphate. Reaction R01845. No gene is listed for this step.
11) Sedoheptulose 7-phosphate + D-Glyceraldehyde 3-phosphate <=> D-Ribose 5-phosphate + D-Xylulose 5-phosphate (R01641, EC 2.2.1.1). Catalysed by transketolase: tkt, FAI37_11875, FAI37_11880, FAI37_13565, FAI37_13570.
12) D-Ribose 5-phosphate <=> D-Ribulose 5-phosphate (R01056, EC 5.3.1.6). Catalysed by ribose 5-phosphate isomerase A: rpiA (FAI37_10775).
13) From the product of step 11: D-Xylulose 5-phosphate => D-Ribulose 5-phosphate. D-Ribulose 5-phosphate <=> D-Xylulose 5-phosphate (R01529, EC 5.1.3.1). Catalysed by ribulose-phosphate 3-epimerase: FAI37_08490.
14) D-Ribulose 5-phosphate => D-Ribulose 1,5-bisphosphate. ATP + D-Ribulose 5-phosphate <=> ADP + D-Ribulose 1,5-bisphosphate (R01523, EC 2.7.1.19). Catalysed by phosphoribulokinase: FAI37_08565.

[Further reactions]
- Oxaloacetate => Phosphoenolpyruvate. ATP + Oxaloacetate <=> ADP + Phosphoenolpyruvate + CO2 (R00341, EC 4.1.1.49). Catalysed by phosphoenolpyruvate carboxykinase (ATP): pckA (FAI37_08410).
- (S)-Malate <=> Pyruvate + CO2. (S)-Malate + NADP+ <=> Pyruvate + CO2 + NADPH + H+ (R00216, EC 1.1.1.40). Catalysed by malate dehydrogenase (oxaloacetate-decarboxylating)(NADP+): FAI37_12930.

[Modules complete in this genome]
- CAM (Crassulacean acid metabolism), dark (M00168)
